# Benzoate degradation - Klebsiella sp. CTHL.F3a
KEGG pathway klc00362
Organism: Klebsiella sp. CTHL.F3a (Prokaryotes > Bacteria > Enterobacteria > Klebsiella)
Genes are placed on KEGG's reference pathway by orthology. The organism may not use every step.
Class: Metabolism > Xenobiotics biodegradation and metabolism

Reactions:
* 2-Oxo-2,3-dihydrofuran-5-acetate => 3-Oxoadipate. 2-Oxo-2,3-dihydrofuran-5-acetate + H2O <=> 3-Oxoadipate (R02991, EC 3.1.1.24). Catalysed by 3-oxoadipate enol-lactonase: pcaD (K7H21_12770).
* Cyclohexane-1-carboxylate => trans-4-Hydroxycyclohexanecarboxylate. Cyclohexane-1-carboxylate + 2 Reduced ferredoxin + Oxygen + 2 H+ <=> trans-4-Hydroxycyclohexanecarboxylate + 2 Oxidized ferredoxin + H2O (R13327, EC 1.14.15.40). Catalysed by 3-phenylpropionate/trans-cinnamate dioxygenase ferredoxin reductase component: K7H21_03995; ferredoxin, 2Fe-2S: fdx (K7H21_07170).
* 2-Hydroxy-2,4-pentadienoate => 4-Hydroxy-2-oxopentanoate. 2-Hydroxy-2,4-pentadienoate + H2O <=> 4-Hydroxy-2-oxopentanoate (R02601, EC 4.2.1.80). Catalysed by 2-keto-4-pentenoate hydratase: mhpD (K7H21_11785).
* 4-Hydroxy-2-oxopentanoate => Acetaldehyde + Pyruvate. Acetaldehyde + Pyruvate <=> 4-Hydroxy-2-oxopentanoate (R00750, EC 4.1.3.39). Catalysed by 4-hydroxy 2-oxovalerate aldolase: dmpG (K7H21_11795).
* Acetaldehyde <=> Acetyl-CoA. Acetaldehyde + CoA + NAD+ <=> Acetyl-CoA + NADH + H+ (R00228, EC 1.2.1.10). Catalysed by acetaldehyde dehydrogenase: K7H21_11790.
* 2-Hydroxymuconate <=> gamma-Oxalocrotonate (R03966, EC 5.3.2.6). Catalysed by 4-oxalocrotonate tautomerase: pptA (K7H21_13655), K7H21_14555.
* 3-Oxoadipate => 3-Oxoadipyl-CoA. Succinyl-CoA + 3-Oxoadipate <=> Succinate + 3-Oxoadipyl-CoA (R02990, EC 2.8.3.6). Catalysed by 3-oxoadipate CoA-transferase, alpha subunit: K7H21_12750; 3-oxoadipate CoA-transferase, beta subunit: K7H21_12755.
* 3-Oxoadipyl-CoA => Succinyl-CoA + Acetyl-CoA. Succinyl-CoA + Acetyl-CoA <=> CoA + 3-Oxoadipyl-CoA (R00829, EC 2.3.1.16, 2.3.1.174). Catalysed by acetyl-CoA acyltransferase: fadI (K7H21_07895), fadA (K7H21_26670); 3-oxoadipyl-CoA thiolase: pcaF (K7H21_12760).
* 3,4-Dihydroxybenzoate => 3-Carboxy-cis,cis-muconate. 3,4-Dihydroxybenzoate + Oxygen <=> 3-Carboxy-cis,cis-muconate (R01631, EC 1.13.11.3). Catalysed by protocatechuate 3,4-dioxygenase, alpha subunit: pcaG (K7H21_13350); protocatechuate 3,4-dioxygenase, beta subunit: pcaH (K7H21_13355).
* 3-Carboxy-cis,cis-muconate => 2-Carboxy-2,5-dihydro-5-oxofuran-2-acetate. 2-Carboxy-2,5-dihydro-5-oxofuran-2-acetate <=> 3-Carboxy-cis,cis-muconate (R03307, EC 5.5.1.2). Catalysed by 3-carboxy-cis,cis-muconate cycloisomerase: K7H21_12765.
* 2-Carboxy-2,5-dihydro-5-oxofuran-2-acetate <=> 2-Oxo-2,3-dihydrofuran-5-acetate. 2-Carboxy-2,5-dihydro-5-oxofuran-2-acetate <=> 2-Oxo-2,3-dihydrofuran-5-acetate + CO2 (R03470, EC 4.1.1.44). Catalysed by 4-carboxymuconolactone decarboxylase: pcaC (K7H21_12775), K7H21_14645, K7H21_16640, K7H21_27280.
* 4-Hydroxybenzoate <=> 3,4-Dihydroxybenzoate. 4-Hydroxybenzoate + Oxygen + NADPH + H+ <=> 3,4-Dihydroxybenzoate + NADP+ + H2O (R01298, EC 1.14.13.2). Catalysed by p-hydroxybenzoate 3-monooxygenase: pobA (K7H21_24205).
* 3-Hydroxypimeloyl-CoA => 3-Oxopimeloyl-CoA. 3-Hydroxypimeloyl-CoA + NAD+ <=> 3-Oxopimeloyl-CoA + NADH + H+ (R05305, EC 1.1.1.35). Catalysed by 3-hydroxyacyl-CoA dehydrogenase / enoyl-CoA hydratase / 3-hydroxybutyryl-CoA epimerase: fadJ (K7H21_07900); 3-hydroxyacyl-CoA dehydrogenase / enoyl-CoA hydratase / 3-hydroxybutyryl-CoA epimerase / enoyl-CoA isomerase: fadB (K7H21_26665).
* 3-Oxopimeloyl-CoA => Glutaryl-CoA. 3-Oxopimeloyl-CoA + CoA <=> Glutaryl-CoA + Acetyl-CoA (R05586, EC 2.3.1.16). Catalysed by acetyl-CoA acyltransferase: fadI, fadA.
* Crotonoyl-CoA => (S)-3-Hydroxybutanoyl-CoA. (S)-3-Hydroxybutanoyl-CoA <=> Crotonoyl-CoA + H2O (R03026, EC 4.2.1.17). Catalysed by enoyl-CoA hydratase: K7H21_13180; 3-hydroxyacyl-CoA dehydrogenase / enoyl-CoA hydratase / 3-hydroxybutyryl-CoA epimerase: fadJ; 3-hydroxyacyl-CoA dehydrogenase / enoyl-CoA hydratase / 3-hydroxybutyryl-CoA epimerase / enoyl-CoA isomerase: fadB.
* (S)-3-Hydroxybutanoyl-CoA => Acetoacetyl-CoA. (S)-3-Hydroxybutanoyl-CoA + NADP+ <=> Acetoacetyl-CoA + NADPH + H+ (R01976, EC 1.1.1.157). Catalysed by 3-hydroxybutyryl-CoA dehydrogenase: K7H21_13190.
* Acetoacetyl-CoA => Acetyl-CoA. 2 Acetyl-CoA <=> CoA + Acetoacetyl-CoA (R00238, EC 2.3.1.16, 2.3.1.9). Catalysed by acetyl-CoA C-acetyltransferase: K7H21_04570, K7H21_04825; acetyl-CoA acyltransferase: fadI, fadA.
* Glutaconyl-1-CoA => Crotonoyl-CoA. Glutaconyl-1-CoA <=> Crotonoyl-CoA + CO2 (R03028, EC 1.3.8.6, 7.2.4.5). Catalysed by carboxybiotin decarboxylase: K7H21_02595, madB (K7H21_03000), K7H21_23795.
* 3-Hydroxybenzoate => 2,5-Dihydroxybenzoate. 3-Hydroxybenzoate + Oxygen + NADH + H+ <=> 2,5-Dihydroxybenzoate + NAD+ + H2O (R02589, EC 1.14.13.24). Catalysed by 3-hydroxybenzoate 6-monooxygenase: K7H21_08775.
